Organism: Coraliomargarita akajimensis DSM 45221, genome GCF_000025905.1 (Verrucomicrobiota); 6 of 12 orthologous groups of one pathway present.

- RlmH, 23S rRNA pseudoU1915 N3-methylase RlmH (COG1576; EC 2.1.1.177): CAKA_RS08195 (WP_013043395.1, 147 aa)
- RlmK, 23S rRNA G2069 N7-methylase RlmK or C1962 C5-methylase RlmI (COG1092; EC 2.1.1.264): CAKA_RS01160 (WP_013041998.1, 373 aa), CAKA_RS08965 (WP_041745000.1, 279 aa)
- RlmN, 23S rRNA A2503 and tRNA A37 adenine C2-methylase RlmN (COG0820; EC 2.1.1.192): CAKA_RS04445 (WP_013042659.1, 384 aa), CAKA_RS12500 (WP_013044255.1, 351 aa)
- RlhA, 23S rRNA C2501 and tRNA U34 5'-hydroxylation protein RlhA/YrrN/YrrO (COG0826): CAKA_RS13365 (WP_013044426.1, 849 aa), CAKA_RS14255 (WP_013044600.1, 422 aa)
- RluA, 23S rRNA- or tRNA-specific pseudouridine synthase RluA (COG0564; EC 5.4.99.28;EC 5.4.99.29): CAKA_RS06430 (WP_013043045.1, 260 aa), CAKA_RS06985 (WP_013043157.1, 227 aa), CAKA_RS08870 (WP_013043531.1, 312 aa), CAKA_RS11300 (WP_169305344.1, 264 aa), CAKA_RS14510 (WP_013044649.1, 284 aa), CAKA_RS15965 (WP_013043097.1, 335 aa)
- YhaM, 23S rRNA maturation 3'-5' exoribonuclease YhaM (COG3481): CAKA_RS07670 (WP_013043289.1, 327 aa)
Not found in this genome: RlmE (COG0293), RlmF (COG3129), RlmJ (COG2961), RlmL (COG0116), RlmM (COG2933), MrnC (COG1939)

Pathway or system: 23S rRNA modification.
